# RNA processing > RNA modification > tRNA methylation > TRM9-TRM112 tRNA uridine-methyltransferase complex > component TRM112

Organism: Arabidopsis thaliana
Source: MapMan bin assignment (PLAZA 5.0)

Genes assigned to this bin (2):
- AT1G22270 (Trm112p-like protein)
- AT1G78190 (Trm112p-like protein)

Identifier: 16.5.7.4.2
Parent bin: RNA processing > RNA modification > tRNA methylation > TRM9-TRM112 tRNA uridine-methyltransferase complex
